IMP biosynthesis via de novo pathway in Ahrensia marina

Class: Purine metabolism. Proteins placed by automatic annotation (unreviewed entries).

Sub-pathway: IMP from 5-formamido-1-(5-phospho-D-ribosyl)imidazole-4-carboxamide
Step 1 of 1: IMP cyclohydrolase (EC 3.5.4.10); phosphoribosylaminoimidazolecarboxamide formyltransferase (EC 2.1.2.3). Genes: purH (SU32_16665, A0A0N0VLA9)
  IMP + H2O = 5-formamido-1-(5-phospho-D-ribosyl)imidazole-4-carboxamide [RHEA:18445]
  (6R)-10-formyltetrahydrofolate + 5-amino-1-(5-phospho-beta-D-ribosyl)imidazole-4-carboxamide = 5-formamido-1-(5-phospho-D-ribosyl)imidazole-4-carboxamide + (6S)-5,6,7,8-tetrahydrofolate [RHEA:22192]

Sub-pathway: N(1)-(5-phospho-D-ribosyl)glycinamide from 5-phospho-alpha-D-ribose 1-diphosphate
Step 1 of 2: amidophosphoribosyltransferase (EC 2.4.2.14). Genes: purF (SU32_03870, A0A0M9GP62)
  5-phospho-beta-D-ribosylamine + L-glutamate + diphosphate = 5-phospho-alpha-D-ribose 1-diphosphate + L-glutamine + H2O [RHEA:14905]
Step 2 of 2: phosphoribosylamine--glycine ligase (EC 6.3.4.13). Genes: purD (SU32_09435, A0A0N0VLD8)
  5-phospho-beta-D-ribosylamine + glycine + ATP = N(1)-(5-phospho-beta-D-ribosyl)glycinamide + ADP + phosphate + H(+) [RHEA:17453]

Sub-pathway: N(2)-formyl-N(1)-(5-phospho-D-ribosyl)glycinamide from N(1)-(5-phospho-D-ribosyl)glycinamide (10-formyl THF route)
Step 1 of 1: phosphoribosylglycinamide formyltransferase 1 (EC 2.1.2.2). Genes: purN (SU32_04080, A0A0M9GPQ2)
  N(1)-(5-phospho-beta-D-ribosyl)glycinamide + (6R)-10-formyltetrahydrofolate = N(2)-formyl-N(1)-(5-phospho-beta-D-ribosyl)glycinamide + (6S)-5,6,7,8-tetrahydrofolate + H(+) [RHEA:15053]

Sub-pathway: 5-amino-1-(5-phospho-D-ribosyl)imidazole from N(2)-formyl-N(1)-(5-phospho-D-ribosyl)glycinamide
Step 1 of 2: phosphoribosylformylglycinamidine synthase (EC 6.3.5.3). Genes: purS (SU32_15295, A0A0M9GKX4), purL (SU32_15325, A0A0N0E6M0)
  N(2)-formyl-N(1)-(5-phospho-beta-D-ribosyl)glycinamide + L-glutamine + ATP + H2O = 2-formamido-N(1)-(5-O-phospho-beta-D-ribosyl)acetamidine + L-glutamate + ADP + phosphate + H(+) [RHEA:17129]
Step 1 of 2: phosphoribosylformylglycinamidine synthase (EC 6.3.5.3); glutaminase (EC 3.5.1.2). Genes: purQ (SU32_15300, A0A0N0E6L8)
  N(2)-formyl-N(1)-(5-phospho-beta-D-ribosyl)glycinamide + L-glutamine + ATP + H2O = 2-formamido-N(1)-(5-O-phospho-beta-D-ribosyl)acetamidine + L-glutamate + ADP + phosphate + H(+) [RHEA:17129]
  L-glutamine + H2O = L-glutamate + NH4(+) [RHEA:15889]
Step 2 of 2: phosphoribosylformylglycinamidine cyclo-ligase (EC 6.3.3.1). Genes: purM (SU32_04085, A0A0N0E8I4)
  2-formamido-N(1)-(5-O-phospho-beta-D-ribosyl)acetamidine + ATP = 5-amino-1-(5-phospho-beta-D-ribosyl)imidazole + ADP + phosphate + H(+) [RHEA:23032]

Sub-pathway: 5-amino-1-(5-phospho-D-ribosyl)imidazole-4-carboxylate from 5-amino-1-(5-phospho-D-ribosyl)imidazole (N5-CAIR route)
Step 1 of 2: 5-(carboxyamino)imidazole ribonucleotide synthase (EC 6.3.4.18). Genes: purK (SU32_14405, A0A0M9GL28)
  5-amino-1-(5-phospho-beta-D-ribosyl)imidazole + hydrogencarbonate + ATP = 5-carboxyamino-1-(5-phospho-D-ribosyl)imidazole + ADP + phosphate + 2 H(+) [RHEA:19317]
Step 2 of 2: 5-(carboxyamino)imidazole ribonucleotide mutase (EC 5.4.99.18). Genes: purE (SU32_14400, A0A0M9GLM1)
  5-carboxyamino-1-(5-phospho-D-ribosyl)imidazole + H(+) = 5-amino-1-(5-phospho-D-ribosyl)imidazole-4-carboxylate [RHEA:13193]

Sub-pathway: 5-amino-1-(5-phospho-D-ribosyl)imidazole-4-carboxamide from 5-amino-1-(5-phospho-D-ribosyl)imidazole-4-carboxylate
Step 1 of 2: phosphoribosylaminoimidazolesuccinocarboxamide synthase (EC 6.3.2.6). Genes: purC (SU32_15290, A0A0N0E6M4)
  5-amino-1-(5-phospho-D-ribosyl)imidazole-4-carboxylate + L-aspartate + ATP = (2S)-2-[5-amino-1-(5-phospho-beta-D-ribosyl)imidazole-4-carboxamido]succinate + ADP + phosphate + 2 H(+) [RHEA:22628]
Step 2 of 2: adenylosuccinate lyase (EC 4.3.2.2). Genes: SU32_15265 (A0A0M9GLE8)
  (2S)-2-[5-amino-1-(5-phospho-beta-D-ribosyl)imidazole-4-carboxamido]succinate = 5-amino-1-(5-phospho-beta-D-ribosyl)imidazole-4-carboxamide + fumarate [RHEA:23920]
  N(6)-(1,2-dicarboxyethyl)-AMP = fumarate + AMP [RHEA:16853]

Sub-pathway: formate from 10-formyl-5,6,7,8-tetrahydrofolate
Step 1 of 1: formyltetrahydrofolate deformylase (EC 3.5.1.10). Genes: purU (SU32_03590, A0A0M9GP45)
  (6R)-10-formyltetrahydrofolate + H2O = (6S)-5,6,7,8-tetrahydrofolate + formate + H(+) [RHEA:19833]
